Organism: Halorubrum californiense DSM 19288. Proteins placed by automatic annotation (unreviewed entries).

Sub-pathway: UMP from uracil
Step 1 of 1: uracil phosphoribosyltransferase (EC 2.4.2.9). Genes: upp (C463_13829, M0E4M7)
  UMP + diphosphate = 5-phospho-alpha-D-ribose 1-diphosphate + uracil [RHEA:13017]

Sub-pathway: UMP from uridine
Step 1 of 1: uridine/cytidine kinase (EC 2.7.1.48). Genes: udk (C463_11237, M0E2Z3)
  cytidine + ATP = CMP + ADP + H(+) [RHEA:24674]
  uridine + ATP = UMP + ADP + H(+) [RHEA:16825]

Pathway: UMP biosynthesis via salvage pathway (pyrimidine metabolism) in Halorubrum californiense DSM 19288.
